Urea cycle in Rhizobium vallis

Class: Nitrogen metabolism. Proteins placed by automatic annotation (unreviewed entries).

Sub-pathway: L-ornithine and urea from L-arginine
Step 1 of 1: arginase (EC 3.5.3.1). Genes: rocF (EFQ99_15010, A0A3S0SBB2)
  L-arginine + H2O = urea + L-ornithine [RHEA:20569]
